Fatty acid biosynthesis in Cryptosporidium muris RN66

Class: Lipid metabolism. Proteins placed by automatic annotation (unreviewed entries).

Member: very-long-chain (3R)-3-hydroxyacyl-CoA dehydratase (EC 4.2.1.134). Genes: CMU_001380 (B6AGC6)
  a very-long-chain (3R)-3-hydroxyacyl-CoA = a very-long-chain (2E)-enoyl-CoA + H2O [RHEA:45812]
